Oxalate degradation in Streptomyces violaceus subsp. violarus

Class: Metabolic intermediate degradation. Proteins placed by automatic annotation (unreviewed entries).

Sub-pathway: CO(2) and formate from oxalate
Step 1 of 2: formyl-CoA transferase (EC 2.8.3.16). Genes: frc (FHS41_001179, A0A7W4ZLI2)
  formyl-CoA + oxalate = oxalyl-CoA + formate [RHEA:16545]
